Organism: Lactuca sativa
Source: MapMan bin assignment (PLAZA 5.0)

Genes assigned to this bin (2):
- Lsat_1_v5_gn_5_179700
- Lsat_1_v5_gn_6_63360

MapMan bin: Secondary metabolism > phenolics > flavonoid biosynthesis > polyketide/acetate pathway > 3-ketoacyl-CoA thiolase (KAT)
Identifier: 9.2.2.1.3
Parent bin: Secondary metabolism > phenolics > flavonoid biosynthesis > polyketide/acetate pathway
